Fatty acid synthesis in Methylobacterium radiotolerans JCM 2831 (part 1 of 2)
Subsystem of AGORA2 Methylobacterium radiotolerans JCM 2831, a genome-scale metabolic model of Methylobacterium radiotolerans JCM 2831, version 2.01. It holds 124 reactions and 44 genes.
Reactions are grouped by the subsystem they have in other AGORA2 strains.

1. 3-oxoacyl-[acyl-carrier-protein] synthase (n-C12:1) (3OAS121), EC 2.3.1.41
   cis-dec-3-enoyl-[acyl-carrier protein] (n-C10:1) + H+ + Malonyl-[acyl-carrier protein] => 3-oxo-cis-dodec-5-enoyl-[acyl-carrier protein] + acyl carrier protein + CO2  (cytoplasm)

2. acyl-[acyl-carrier-protein] synthetase  (n-C12:0) (AACPS7), EC 6.2.1.20
   acyl carrier protein + ATP + laurate => AMP + Dodecanoyl-ACP (n-C12:0ACP) + Diphosphate  (cytoplasm)

3. 3-oxoacyl-[acyl-carrier-protein] synthase (n-C14:0) (3OAS140), EC 2.3.1.41
   Dodecanoyl-ACP (n-C12:0ACP) + H+ + Malonyl-[acyl-carrier protein] => 3-Oxotetradecanoyl-[acyl-carrier protein] + acyl carrier protein + CO2  (cytoplasm)
   Genes: ((g.1428.peg.1121 or g.1428.peg.2690) and (g.1428.peg.3360 or g.1428.peg.315)) or g.1428.peg.1306

4. 3-oxoacyl-[acyl-carrier-protein] reductase (n-C14:0) (3OAR140), EC 1.1.1.100
   3-Oxotetradecanoyl-[acyl-carrier protein] + H+ + NADPH <=> (R)-3-Hydroxytetradecanoyl-[acyl-carrier protein] + NADP+  (cytoplasm)
   Genes: g.1428.peg.2536 or g.1428.peg.943 or g.1428.peg.5649 or g.1428.peg.881 or g.1428.peg.2302 or g.1428.peg.3584 or g.1428.peg.3636 or g.1428.peg.2123 or g.1428.peg.2429 or g.1428.peg.5994 or g.1428.peg.3371 or g.1428.peg.6252 or g.1428.peg.3935 or g.1428.peg.944 or g.1428.peg.1056 or g.1428.peg.1862 or g.1428.peg.979

5. 3-oxoacyl-[acyl-carrier-protein] synthase (n-C16:1) (3OAS161), EC 2.3.1.41
   H+ + Malonyl-[acyl-carrier protein] + cis-tetradec-7-enoyl-[acyl-carrier protein] (n-C14:1) => 3-oxo-cis-palm-9-eoyl-[acyl-carrier protein] + acyl carrier protein + CO2  (cytoplasm)

6. 3-oxoacyl-[acyl-carrier-protein] synthase (n-C18:1) (3OAS181), EC 2.3.1.41
   H+ + cis-hexadec-9-enoyl-[acyl-carrier protein] (n-C16:1) + Malonyl-[acyl-carrier protein] => 3-oxo-cis-vacc-11-enoyl-[acyl-carrier protein] + acyl carrier protein + CO2  (cytoplasm)

7. 2-methylpropionyl-ACPmalonyl-[acyl-carrier-protein] C-acyltransferase (decarboxylating) (3OAS2M3), EC 2.3.1.41
   2-methylpropionyl-ACP,isobutyryl-ACP + H+ + Malonyl-[acyl-carrier protein] => 4-methyl-3-oxo-pentanoyl-ACP + acyl carrier protein + CO2  (cytoplasm)
   Genes: (g.1428.peg.3360 or g.1428.peg.315) and (g.1428.peg.1121 or g.1428.peg.2690)

8. 4-methyl-3-oxo-pentanoyl-ACPNADP+ oxidoreductase (3OAR4M5), EC 1.1.1.100
   4-methyl-3-oxo-pentanoyl-ACP + H+ + NADPH <=> 4-methyl-3-hydroxy-pentanoyl-ACP + NADP+  (cytoplasm)
   Genes: g.1428.peg.944 or g.1428.peg.979 or g.1428.peg.1862 or g.1428.peg.1056 or g.1428.peg.3935 or g.1428.peg.3371 or g.1428.peg.6252 or g.1428.peg.5994 or g.1428.peg.3636 or g.1428.peg.2429 or g.1428.peg.2123 or g.1428.peg.2536 or g.1428.peg.3584 or g.1428.peg.2302 or g.1428.peg.881 or g.1428.peg.943 or g.1428.peg.5649

9. 3-methylbutanoyl-ACPmalonyl-[acyl-carrier-protein] C-acyltransferase (decarboxylating) (3OAS3M4), EC 2.3.1.41
   3-methylbutanoyl-ACP,isovaleryl-ACP + H+ + Malonyl-[acyl-carrier protein] => 5-methyl-3-oxo-hexanoyl-ACP + acyl carrier protein + CO2  (cytoplasm)
   Genes: (g.1428.peg.2690 or g.1428.peg.1121) and (g.1428.peg.3360 or g.1428.peg.315)

10. 5-methyl-3-oxo-hexanoyl-ACPNADP+ oxidoreductase (3OAR5M6), EC 1.1.1.100
   5-methyl-3-oxo-hexanoyl-ACP + H+ + NADPH <=> 5-methyl-3-hydroxy-hexanoyl-ACP + NADP+  (cytoplasm)
   Genes: g.1428.peg.2429 or g.1428.peg.2123 or g.1428.peg.3636 or g.1428.peg.2302 or g.1428.peg.3584 or g.1428.peg.881 or g.1428.peg.943 or g.1428.peg.5649 or g.1428.peg.2536 or g.1428.peg.979 or g.1428.peg.1862 or g.1428.peg.1056 or g.1428.peg.944 or g.1428.peg.3935 or g.1428.peg.3371 or g.1428.peg.6252 or g.1428.peg.5994

11. 5-methyl-3-hydroxy-hexanoyl-ACP hydro-lyase (3HAD5M6), EC 4.2.1.59
   5-methyl-3-hydroxy-hexanoyl-ACP => 5-methyl-trans-hex-2-enoyl-ACP + H2O  (cytoplasm)

12. 5-methyl-trans-hex-2-enoyl-ACPNAD+ oxidoreductase (A-specific) (EAR5M6x), EC 1.3.1.9
   5-methyl-trans-hex-2-enoyl-ACP + H+ + NADH => 5-methyl-hexanoyl-ACP + NAD+  (cytoplasm)
   Genes: g.1428.peg.5184 or g.1428.peg.1434

13. 5-methyl-hexanoyl-ACPmalonyl-[acyl-carrier-protein] C-acyltransferase (decarboxylating) (3OAS5M6), EC 2.3.1.41
   5-methyl-hexanoyl-ACP + H+ + Malonyl-[acyl-carrier protein] => 7-methyl-3-oxo-octanoyl-ACP + acyl carrier protein + CO2  (cytoplasm)
   Genes: (g.1428.peg.2690 or g.1428.peg.1121) and (g.1428.peg.315 or g.1428.peg.3360)

14. 7-methyl-3-oxo-octanoyl-ACPNADP+ oxidoreductase (3OAR7M8), EC 1.1.1.100
   7-methyl-3-oxo-octanoyl-ACP + H+ + NADPH <=> 7-methyl-3-hydroxy-octanoyl-ACP + NADP+  (cytoplasm)
   Genes: g.1428.peg.3935 or g.1428.peg.3371 or g.1428.peg.6252 or g.1428.peg.5994 or g.1428.peg.944 or g.1428.peg.979 or g.1428.peg.1056 or g.1428.peg.1862 or g.1428.peg.2536 or g.1428.peg.3584 or g.1428.peg.2302 or g.1428.peg.881 or g.1428.peg.943 or g.1428.peg.5649 or g.1428.peg.3636 or g.1428.peg.2429 or g.1428.peg.2123

15. 7-methyl-3-hydroxy-octanoyl-ACP hydro-lyase (3HAD7M8), EC 4.2.1.59
   7-methyl-3-hydroxy-octanoyl-ACP => 7-methyl-trans-oct-2-enoyl-ACP + H2O  (cytoplasm)

16. 7-methyl-trans-oct-2-enoyl-ACPNAD+ oxidoreductase (A-specific) (EAR7M8x), EC 1.3.1.9
   7-methyl-trans-oct-2-enoyl-ACP + H+ + NADH => 7-methyl-octanoyl-ACP + NAD+  (cytoplasm)
   Genes: g.1428.peg.1434 or g.1428.peg.5184

17. 7-methyl-octanoyl-ACPmalonyl-[acyl-carrier-protein] C-acyltransferase (decarboxylating) (3OAS7M8), EC 2.3.1.41
   7-methyl-octanoyl-ACP + H+ + Malonyl-[acyl-carrier protein] => 9-methyl-3-oxo-decanoyl-ACP + acyl carrier protein + CO2  (cytoplasm)
   Genes: (g.1428.peg.3360 or g.1428.peg.315) and (g.1428.peg.2690 or g.1428.peg.1121)

18. 9-methyl-3-oxo-decanoyl-ACPNADP+ oxidoreductase (3OAR9M10), EC 1.1.1.100
   9-methyl-3-oxo-decanoyl-ACP + H+ + NADPH <=> 9-methyl-3-hydroxy-decanoyl-ACP + NADP+  (cytoplasm)
   Genes: g.1428.peg.944 or g.1428.peg.1056 or g.1428.peg.1862 or g.1428.peg.979 or g.1428.peg.5994 or g.1428.peg.3935 or g.1428.peg.3371 or g.1428.peg.6252 or g.1428.peg.3636 or g.1428.peg.2123 or g.1428.peg.2429 or g.1428.peg.2536 or g.1428.peg.5649 or g.1428.peg.943 or g.1428.peg.3584 or g.1428.peg.2302 or g.1428.peg.881

19. 9-methyl-3-hydroxy-decanoyl-ACP hydro-lyase (3HAD9M10), EC 4.2.1.59
   9-methyl-3-hydroxy-decanoyl-ACP => 9-methyl-trans-dec-2-enoyl-ACP + H2O  (cytoplasm)

20. 9-methyl-trans-dec-2-enoyl-ACPNAD+ oxidoreductase (A-specific) (EAR9M10x), EC 1.3.1.9
   9-methyl-trans-dec-2-enoyl-ACP + H+ + NADH => 9-methyl-decanoyl-ACP + NAD+  (cytoplasm)
   Genes: g.1428.peg.5184 or g.1428.peg.1434

21. 9-methyl-decanoyl-ACPmalonyl-[acyl-carrier-protein] C-acyltransferase (decarboxylating) (3OAS9M10), EC 2.3.1.41
   9-methyl-decanoyl-ACP + H+ + Malonyl-[acyl-carrier protein] => 11-methyl-3-oxo-dodecanoyl-ACP + acyl carrier protein + CO2  (cytoplasm)
   Genes: (g.1428.peg.1121 or g.1428.peg.2690) and (g.1428.peg.315 or g.1428.peg.3360)

22. 11-methyl-3-oxo-dodecanoyl-ACPNADP+ oxidoreductase (3OAR11M12), EC 1.1.1.100
   11-methyl-3-oxo-dodecanoyl-ACP + H+ + NADPH <=> 11-methyl-3-hydroxy-dodecanoyl-ACP + NADP+  (cytoplasm)
   Genes: g.1428.peg.3636 or g.1428.peg.2123 or g.1428.peg.2429 or g.1428.peg.2536 or g.1428.peg.5649 or g.1428.peg.943 or g.1428.peg.881 or g.1428.peg.3584 or g.1428.peg.2302 or g.1428.peg.944 or g.1428.peg.1056 or g.1428.peg.1862 or g.1428.peg.979 or g.1428.peg.5994 or g.1428.peg.6252 or g.1428.peg.3371 or g.1428.peg.3935

23. 11-methyl-3-hydroxy-dodecanoyl-ACP hydro-lyase (3HAD11M12), EC 4.2.1.59
   11-methyl-3-hydroxy-dodecanoyl-ACP => 11-methyl-trans-dodec-2-enoyl-ACP + H2O  (cytoplasm)

24. 11-methyl-trans-dodec-2-enoyl-ACPNAD+ oxidoreductase (A-specific) (EAR11M12x), EC 1.3.1.9
   11-methyl-trans-dodec-2-enoyl-ACP + H+ + NADH => 11-methyl-dodecanoyl-ACP + NAD+  (cytoplasm)
   Genes: g.1428.peg.1434 or g.1428.peg.5184

25. 11-methyl-dodecanoyl-ACPmalonyl-[acyl-carrier-protein] C-acyltransferase (decarboxylating) (3OAS11M12), EC 2.3.1.41
   11-methyl-dodecanoyl-ACP + H+ + Malonyl-[acyl-carrier protein] => 13-methyl-3-oxo-tetra-decanoyl-ACP + acyl carrier protein + CO2  (cytoplasm)
   Genes: (g.1428.peg.1121 or g.1428.peg.2690) and (g.1428.peg.315 or g.1428.peg.3360)

26. 13-methyl-3-oxo-tetra-decanoyl-ACPNADP+ oxidoreductase (3OAR13M14), EC 1.1.1.100
   13-methyl-3-oxo-tetra-decanoyl-ACP + H+ + NADPH <=> 13-methyl-3-hydroxy-tetra-decanoyl-ACP + NADP+  (cytoplasm)
   Genes: g.1428.peg.2123 or g.1428.peg.2429 or g.1428.peg.3636 or g.1428.peg.943 or g.1428.peg.5649 or g.1428.peg.881 or g.1428.peg.2302 or g.1428.peg.3584 or g.1428.peg.2536 or g.1428.peg.1056 or g.1428.peg.1862 or g.1428.peg.979 or g.1428.peg.944 or g.1428.peg.5994 or g.1428.peg.3371 or g.1428.peg.6252 or g.1428.peg.3935

27. 13-methyl-3-hydroxy-tetra-decanoyl-ACP hydro-lyase (3HAD13M14), EC 4.2.1.59
   13-methyl-3-hydroxy-tetra-decanoyl-ACP => 13-methyl-trans-tetra-dec-2-enoyl-ACP + H2O  (cytoplasm)

28. 13-methyl-trans-tetra-dec-2-enoyl-ACPNAD+ oxidoreductase (A-specific) (EAR13M14x), EC 1.3.1.9
   13-methyl-trans-tetra-dec-2-enoyl-ACP + H+ + NADH => 13-methyl-tetra-decanoyl-ACP + NAD+  (cytoplasm)
   Genes: g.1428.peg.5184 or g.1428.peg.1434

29. 13-methyl-tetra-decanoyl-ACPmalonyl-[acyl-carrier-protein] C-acyltransferase (decarboxylating) (3OAS13M14), EC 2.3.1.41
   13-methyl-tetra-decanoyl-ACP + H+ + Malonyl-[acyl-carrier protein] => 15-methyl-3-oxo-hexa-decanoyl-ACP + acyl carrier protein + CO2  (cytoplasm)
   Genes: (g.1428.peg.2690 or g.1428.peg.1121) and (g.1428.peg.315 or g.1428.peg.3360)

30. 15-methyl-3-oxo-hexa-decanoyl-ACPNADP+ oxidoreductase (3OAR15M16), EC 1.1.1.100
   15-methyl-3-oxo-hexa-decanoyl-ACP + H+ + NADPH <=> 15-methyl-3-hydroxy-hexa-decanoyl-ACP + NADP+  (cytoplasm)
   Genes: g.1428.peg.2429 or g.1428.peg.2123 or g.1428.peg.3636 or g.1428.peg.3584 or g.1428.peg.2302 or g.1428.peg.881 or g.1428.peg.943 or g.1428.peg.5649 or g.1428.peg.2536 or g.1428.peg.979 or g.1428.peg.1056 or g.1428.peg.1862 or g.1428.peg.944 or g.1428.peg.3935 or g.1428.peg.3371 or g.1428.peg.6252 or g.1428.peg.5994

31. 15-methyl-3-hydroxy-hexa-decanoyl-ACP hydro-lyase (3HAD15M16), EC 4.2.1.59
   15-methyl-3-hydroxy-hexa-decanoyl-ACP => 15-methyl-trans-hexa-dec-2-enoyl-ACP + H2O  (cytoplasm)

32. 15-methyl-trans-hexa-dec-2-enoyl-ACPNAD+ oxidoreductase (A-specific) (EAR15M16x), EC 1.3.1.9
   15-methyl-trans-hexa-dec-2-enoyl-ACP + H+ + NADH => 15-methyl-hexa-decanoyl-ACP + NAD+  (cytoplasm)
   Genes: g.1428.peg.1434 or g.1428.peg.5184

33. 4-methyl-3-oxo-hexanoyl-ACPmalonyl-[acyl-carrier-protein] C-acyltransferase (decarboxylating) (3OAS4M3O6), EC 2.3.1.41
   2-methylbutanoyl-ACP,2-methylbutyryl-ACP + H+ + Malonyl-[acyl-carrier protein] => 4-methyl-3-oxo-hexanoyl-ACP + acyl carrier protein + CO2  (cytoplasm)
   Genes: (g.1428.peg.1121 or g.1428.peg.2690) and (g.1428.peg.3360 or g.1428.peg.315)

34. 4-methyl-3-oxo-hexanoyl-ACPNADP+ oxidoreductase (3OAR4M6), EC 1.1.1.100
   4-methyl-3-oxo-hexanoyl-ACP + H+ + NADPH <=> 4-methyl-3-hydroxy-hexanoyl-ACP + NADP+  (cytoplasm)
   Genes: g.1428.peg.3636 or g.1428.peg.2123 or g.1428.peg.2429 or g.1428.peg.2536 or g.1428.peg.5649 or g.1428.peg.943 or g.1428.peg.2302 or g.1428.peg.3584 or g.1428.peg.881 or g.1428.peg.944 or g.1428.peg.1056 or g.1428.peg.1862 or g.1428.peg.979 or g.1428.peg.5994 or g.1428.peg.3935 or g.1428.peg.3371 or g.1428.peg.6252

35. 4-methyl-3-hydroxy-hexanoyl-ACP hydro-lyase (3HAD4M6), EC 4.2.1.59
   4-methyl-3-hydroxy-hexanoyl-ACP => 4-methyl-trans-hex-2-enoyl-ACP + H2O  (cytoplasm)

36. 4-methyl-trans-hex-2-enoyl-ACPNAD+ oxidoreductase (A-specific) (EAR4M6x), EC 1.3.1.9
   4-methyl-trans-hex-2-enoyl-ACP + H+ + NADH => 4-methyl-hexanoyl-ACP + NAD+  (cytoplasm)
   Genes: g.1428.peg.1434 or g.1428.peg.5184

37. 4-methyl-hexanoyl-ACPmalonyl-[acyl-carrier-protein] C-acyltransferase (decarboxylating) (3OAS4M6), EC 2.3.1.41
   4-methyl-hexanoyl-ACP + H+ + Malonyl-[acyl-carrier protein] => 6-methyl-3-oxo-octanoyl-ACP + acyl carrier protein + CO2  (cytoplasm)
   Genes: (g.1428.peg.2690 or g.1428.peg.1121) and (g.1428.peg.315 or g.1428.peg.3360)

38. 6-methyl-3-oxo-octanoyl-ACPNADP+ oxidoreductase (3OAR6M8), EC 1.1.1.100
   6-methyl-3-oxo-octanoyl-ACP + H+ + NADPH <=> 6-methyl-3-hydroxy-octanoyl-ACP + NADP+  (cytoplasm)
   Genes: g.1428.peg.2123 or g.1428.peg.2429 or g.1428.peg.3636 or g.1428.peg.943 or g.1428.peg.5649 or g.1428.peg.2302 or g.1428.peg.3584 or g.1428.peg.881 or g.1428.peg.2536 or g.1428.peg.1862 or g.1428.peg.1056 or g.1428.peg.979 or g.1428.peg.944 or g.1428.peg.5994 or g.1428.peg.3935 or g.1428.peg.3371 or g.1428.peg.6252

39. 6-methyl-3-hydroxy-octanoyl-ACP hydro-lyase (3HAD6M8), EC 4.2.1.59
   6-methyl-3-hydroxy-octanoyl-ACP => 6-methyl-trans-oct-2-enoyl-ACP + H2O  (cytoplasm)

40. 6-methyl-trans-oct-2-enoyl-ACPNAD+ oxidoreductase (A-specific) (EAR6M8x), EC 1.3.1.9
   6-methyl-trans-oct-2-enoyl-ACP + H+ + NADH => 6-methyl-octanoyl-ACP + NAD+  (cytoplasm)
   Genes: g.1428.peg.1434 or g.1428.peg.5184

41. 6-methyl-octanoyl-ACPmalonyl-[acyl-carrier-protein] C-acyltransferase (decarboxylating) (3OAS6M8), EC 2.3.1.41
   6-methyl-octanoyl-ACP + H+ + Malonyl-[acyl-carrier protein] => 8-methyl-3-oxo-decanoyl-ACP + acyl carrier protein + CO2  (cytoplasm)
   Genes: (g.1428.peg.1121 or g.1428.peg.2690) and (g.1428.peg.315 or g.1428.peg.3360)

42. 8-methyl-3-oxo-decanoyl-ACPNADP+ oxidoreductase (3OAR8M10), EC 1.1.1.100
   8-methyl-3-oxo-decanoyl-ACP + H+ + NADPH <=> 8-methyl-3-hydroxy-decanoyl-ACP + NADP+  (cytoplasm)
   Genes: g.1428.peg.2123 or g.1428.peg.2429 or g.1428.peg.3636 or g.1428.peg.943 or g.1428.peg.5649 or g.1428.peg.881 or g.1428.peg.3584 or g.1428.peg.2302 or g.1428.peg.2536 or g.1428.peg.1862 or g.1428.peg.1056 or g.1428.peg.979 or g.1428.peg.944 or g.1428.peg.5994 or g.1428.peg.3371 or g.1428.peg.6252 or g.1428.peg.3935

43. 8-methyl-3-hydroxy-decanoyl-ACP hydro-lyase (3HAD8M10), EC 4.2.1.59
   8-methyl-3-hydroxy-decanoyl-ACP => 8-methyl-trans-dec-2-enoyl-ACP + H2O  (cytoplasm)

44. 8-methyl-trans-dec-2-enoyl-ACPNAD+ oxidoreductase (A-specific) (EAR8M10x), EC 1.3.1.9
   8-methyl-trans-dec-2-enoyl-ACP + H+ + NADH => 8-methyl-decanoyl-ACP + NAD+  (cytoplasm)
   Genes: g.1428.peg.1434 or g.1428.peg.5184

45. 8-methyl-decanoyl-ACPmalonyl-[acyl-carrier-protein] C-acyltransferase (decarboxylating) (3OAS8M10), EC 2.3.1.41
   8-methyl-decanoyl-ACP + H+ + Malonyl-[acyl-carrier protein] => 10-methyl-3-oxo-dodecanoyl-ACP + acyl carrier protein + CO2  (cytoplasm)
   Genes: (g.1428.peg.1121 or g.1428.peg.2690) and (g.1428.peg.3360 or g.1428.peg.315)

46. 10-methyl-3-oxo-dodecanoyl-ACPNADP+ oxidoreductase (3OAR10M12), EC 1.1.1.100
   10-methyl-3-oxo-dodecanoyl-ACP + H+ + NADPH <=> 10-methyl-3-hydroxy-dodecanoyl-ACP + NADP+  (cytoplasm)
   Genes: g.1428.peg.944 or g.1428.peg.979 or g.1428.peg.1862 or g.1428.peg.1056 or g.1428.peg.3371 or g.1428.peg.6252 or g.1428.peg.3935 or g.1428.peg.5994 or g.1428.peg.3636 or g.1428.peg.2429 or g.1428.peg.2123 or g.1428.peg.2536 or g.1428.peg.881 or g.1428.peg.3584 or g.1428.peg.2302 or g.1428.peg.943 or g.1428.peg.5649

47. 10-methyl-3-hydroxy-dodecanoyl-ACP hydro-lyase (3HAD10M12), EC 4.2.1.59
   10-methyl-3-hydroxy-dodecanoyl-ACP => 10-methyl-trans-dodec-2-enoyl-ACP + H2O  (cytoplasm)

48. 10-methyl-trans-dodec-2-enoyl-ACPNAD+ oxidoreductase (A-specific) (EAR10M12x), EC 1.3.1.9
   10-methyl-trans-dodec-2-enoyl-ACP + H+ + NADH => 10-methyl-dodecanoyl-ACP + NAD+  (cytoplasm)
   Genes: g.1428.peg.5184 or g.1428.peg.1434

49. 10-methyl-dodecanoyl-ACPmalonyl-[acyl-carrier-protein] C-acyltransferase (decarboxylating) (3OAS10M12), EC 2.3.1.41
   10-methyl-dodecanoyl-ACP + H+ + Malonyl-[acyl-carrier protein] => 12-methyl-3-oxo-tetra-decanoyl-ACP + acyl carrier protein + CO2  (cytoplasm)
   Genes: (g.1428.peg.2690 or g.1428.peg.1121) and (g.1428.peg.3360 or g.1428.peg.315)

50. 12-methyl-3-oxo-tetra-decanoyl-ACPNADP+ oxidoreductase (3OAR12M14), EC 1.1.1.100
   12-methyl-3-oxo-tetra-decanoyl-ACP + H+ + NADPH <=> 12-methyl-3-hydroxy-tetra-decanoyl-ACP + NADP+  (cytoplasm)
   Genes: g.1428.peg.881 or g.1428.peg.2302 or g.1428.peg.3584 or g.1428.peg.5649 or g.1428.peg.943 or g.1428.peg.2536 or g.1428.peg.2429 or g.1428.peg.2123 or g.1428.peg.3636 or g.1428.peg.6252 or g.1428.peg.3371 or g.1428.peg.3935 or g.1428.peg.5994 or g.1428.peg.979 or g.1428.peg.1862 or g.1428.peg.1056 or g.1428.peg.944

51. 12-methyl-3-hydroxy-tetra-decanoyl-ACP hydro-lyase (3HAD12M14), EC 4.2.1.59
   12-methyl-3-hydroxy-tetra-decanoyl-ACP => 12-methyl-trans-tetra-dec-2-enoyl-ACP + H2O  (cytoplasm)

52. 12-methyl-trans-tetra-dec-2-enoyl-ACPNAD+ oxidoreductase (A-specific) (EAR12M14x), EC 1.3.1.9
   12-methyl-trans-tetra-dec-2-enoyl-ACP + H+ + NADH => 12-methyl-tetra-decanoyl-ACP + NAD+  (cytoplasm)
   Genes: g.1428.peg.5184 or g.1428.peg.1434

53. 12-methyl-tetra-decanoyl-ACPmalonyl-[acyl-carrier-protein] C-acyltransferase (decarboxylating) (3OAS12M14), EC 2.3.1.41
   12-methyl-tetra-decanoyl-ACP + H+ + Malonyl-[acyl-carrier protein] => 14-methyl-3-oxo-hexa-decanoyl-ACP + acyl carrier protein + CO2  (cytoplasm)
   Genes: (g.1428.peg.3360 or g.1428.peg.315) and (g.1428.peg.2690 or g.1428.peg.1121)

54. 14-methyl-3-oxo-hexa-decanoyl-ACPNADP+ oxidoreductase (3OAR14M16), EC 1.1.1.100
   14-methyl-3-oxo-hexa-decanoyl-ACP + H+ + NADPH <=> 14-methyl-3-hydroxy-hexa-decanoyl-ACP + NADP+  (cytoplasm)
   Genes: g.1428.peg.944 or g.1428.peg.979 or g.1428.peg.1862 or g.1428.peg.1056 or g.1428.peg.3935 or g.1428.peg.6252 or g.1428.peg.3371 or g.1428.peg.5994 or g.1428.peg.3636 or g.1428.peg.2429 or g.1428.peg.2123 or g.1428.peg.2536 or g.1428.peg.2302 or g.1428.peg.3584 or g.1428.peg.881 or g.1428.peg.943 or g.1428.peg.5649

55. 14-methyl-3-hydroxy-hexa-decanoyl-ACP hydro-lyase (3HAD14M16), EC 4.2.1.59
   14-methyl-3-hydroxy-hexa-decanoyl-ACP => 14-methyl-trans-hexa-dec-2-enoyl-ACP + H2O  (cytoplasm)

56. 14-methyl-trans-hexa-dec-2-enoyl-ACPNAD+ oxidoreductase (A-specific) (EAR14M16x), EC 1.3.1.9
   14-methyl-trans-hexa-dec-2-enoyl-ACP + H+ + NADH => 14-methyl-hexa-decanoyl-ACP + NAD+  (cytoplasm)
   Genes: g.1428.peg.1434 or g.1428.peg.5184

57. enoyl-[acyl-carrier-protein] reductase (NADH) (n-C10:0) (EAR100x), EC 1.3.1.9
   H+ + NADH + trans-Dec-2-enoyl-[acyl-carrier protein] => Decanoyl-ACP (n-C10:0ACP) + NAD+  (cytoplasm)
   Genes: g.1428.peg.1434 or g.1428.peg.5184

58. 3-oxoacyl-[acyl-carrier-protein] synthase (n-C12:0) (3OAS120), EC 2.3.1.41
   Decanoyl-ACP (n-C10:0ACP) + H+ + Malonyl-[acyl-carrier protein] => 3-Oxododecanoyl-[acyl-carrier protein] + acyl carrier protein + CO2  (cytoplasm)
   Genes: ((g.1428.peg.315 or g.1428.peg.3360) and (g.1428.peg.2690 or g.1428.peg.1121)) or g.1428.peg.1306

59. 3-oxoacyl-[acyl-carrier-protein] reductase (n-C12:0) (3OAR120), EC 1.1.1.100
   3-Oxododecanoyl-[acyl-carrier protein] + H+ + NADPH <=> (R)-3-Hydroxydodecanoyl-[acyl-carrier protein] + NADP+  (cytoplasm)
   Genes: g.1428.peg.3935 or g.1428.peg.3371 or g.1428.peg.6252 or g.1428.peg.5994 or g.1428.peg.944 or g.1428.peg.979 or g.1428.peg.1862 or g.1428.peg.1056 or g.1428.peg.2536 or g.1428.peg.3584 or g.1428.peg.2302 or g.1428.peg.881 or g.1428.peg.943 or g.1428.peg.5649 or g.1428.peg.3636 or g.1428.peg.2429 or g.1428.peg.2123

60. 10-methyl-trans-undec-2-enoyl-ACPNAD+ oxidoreductase (A-specific) (EAR10M11x), EC 1.3.1.9
   10-methyl-trans-undec-2-enoyl-ACP + H+ + NADH => 10-methyl-undecanoyl-ACP + NAD+  (cytoplasm)
   Genes: g.1428.peg.1434 or g.1428.peg.5184

61. 10-methyl-undecanoyl-ACPmalonyl-[acyl-carrier-protein] C-acyltransferase (decarboxylating) (3OAS10M11), EC 2.3.1.41
   10-methyl-undecanoyl-ACP + H+ + Malonyl-[acyl-carrier protein] => 12-methyl-3-oxo-tridecanoyl-ACP + acyl carrier protein + CO2  (cytoplasm)
   Genes: (g.1428.peg.3360 or g.1428.peg.315) and (g.1428.peg.1121 or g.1428.peg.2690)

62. 12-methyl-3-oxo-tridecanoyl-ACPNADP+ oxidoreductase (3OAR12M13), EC 1.1.1.100
   12-methyl-3-oxo-tridecanoyl-ACP + H+ + NADPH <=> 12-methyl-3-hydroxy-tridecanoyl-ACP + NADP+  (cytoplasm)
   Genes: g.1428.peg.5994 or g.1428.peg.3935 or g.1428.peg.3371 or g.1428.peg.6252 or g.1428.peg.1056 or g.1428.peg.1862 or g.1428.peg.979 or g.1428.peg.944 or g.1428.peg.943 or g.1428.peg.5649 or g.1428.peg.3584 or g.1428.peg.2302 or g.1428.peg.881 or g.1428.peg.2536 or g.1428.peg.2123 or g.1428.peg.2429 or g.1428.peg.3636

63. enoyl-[acyl-carrier-protein] reductase (NADH) (n-C12:0) (EAR120x), EC 1.3.1.9
   H+ + NADH + trans-Dodec-2-enoyl-[acyl-carrier protein] => Dodecanoyl-ACP (n-C12:0ACP) + NAD+  (cytoplasm)
   Genes: g.1428.peg.1434 or g.1428.peg.5184

64. enoyl-[acyl-carrier-protein] reductase (NADH) (n-C12:1) (EAR121x), EC 1.3.1.9
   H+ + NADH + trans-3-cis-5-dodecenoyl-[acyl-carrier protein] => cis-dodec-5-enoyl-[acyl-carrier protein] (n-C12:1) + NAD+  (cytoplasm)

65. 3-oxoacyl-[acyl-carrier-protein] synthase (n-C14:1) (3OAS141), EC 2.3.1.41
   cis-dodec-5-enoyl-[acyl-carrier protein] (n-C12:1) + H+ + Malonyl-[acyl-carrier protein] => 3-oxo-cis-myristol-7-eoyl-[acyl-carrier protein] + acyl carrier protein + CO2  (cytoplasm)